Steroid biosynthesis in Scleropages formosus

Class: Lipid metabolism. Proteins placed by automatic annotation (unreviewed entries).

Other members. Genes: LOC108933747 (A0A8C9QZA9)
